Organism: Candidatus Nitrospira nitrificans. Proteins placed by automatic annotation (unreviewed entries).

Member: phosphatidylglycerol--prolipoprotein diacylglyceryl transferase (EC 2.5.1.145). Genes: lgt (COMA2_250033, A0A0S4LL34)
  L-cysteinyl-[prolipoprotein] + a 1,2-diacyl-sn-glycero-3-phospho-(1'-sn-glycerol) = an S-1,2-diacyl-sn-glyceryl-L-cysteinyl-[prolipoprotein] + sn-glycerol 1-phosphate + H(+) [RHEA:56712]

Pathway: lipoprotein biosynthesis (diacylglyceryl transfer) (protein modification) in Candidatus Nitrospira nitrificans.
